One subsystem of modelc (27410/27410-group-assigment-12), a genome-scale metabolic model of Vibrio natriegens NBRC 15636 = ATCC 14048 = DSM 759: 13 reactions and 19 genes.
The model file names no subsystems; reactions are grouped by the subsystem or pathway that their identifiers have in BiGG, VMH, KEGG or MetaCyc, so a group may be only a fragment of its pathway.

reaction | equation | compartment | EC | gene rule | PMID
Aspartate kinase | L-Aspartate + ATP <=> 4-Phospho-L-aspartate + ADP | cytosol | 2.7.2.4 | WP_014231961.1 or WP_020333960.1 or WP_020334525.1 or WP_020334621.1 or WP_020335910.1 | -
Aspartate-semialdehyde dehydrogenase | L-Aspartate 4-semialdehyde + NADP+ + Phosphate <=> 4-Phospho-L-aspartate + H+ + NADPH | cytosol | 1.2.1.11 | WP_014232557.1 or WP_020334567.1 | -
L-allo-threonine dehydrogenase | L-Allo-threonine + NADP+ <=> L-2-Amino-3-oxobutanoate + H+ + NADPH | cytosol | 1.1.1.381 | WP_020334192.1 or WP_020335010.1 | -
Homoserine dehydrogenase (NADPH) | L-Homoserine + NADP+ <=> L-Aspartate 4-semialdehyde + H+ + NADPH | cytosol | 1.1.1.3 | WP_020334621.1 or WP_020335910.1 | -
Dihydrodipicolinate synthase | L-Aspartate 4-semialdehyde + Pyruvate => 2,3-Dihydrodipicolinate + H+ + 2 H2O | cytosol | - | WP_020333621.1 or WP_020333881.1 | -
Dihydrodipicolinate reductase (NADPH) | 2,3-Dihydrodipicolinate + H+ + NADPH => NADP+ + 2,3,4,5-Tetrahydrodipicolinate | cytosol | 1.3.1.26 | WP_020335893.1 | -
Tetrahydrodipicolinate succinylase | H2O + Succinyl-CoA + 2,3,4,5-Tetrahydrodipicolinate => CoA + N-Succinyl-2-L-amino-6-oxoheptanedioate | cytosol | 2.3.1.117 | WP_014232822.1 | -
Succinyldiaminopimelate transaminase | 2-Oxoglutarate + N-Succinyl-LL-2,6-diaminoheptanedioate <=> L-Glutamate + N-Succinyl-2-L-amino-6-oxoheptanedioate | cytosol | 2.6.1.17 | WP_014233192.1 | -
Homoserine kinase | ATP + L-Homoserine => ADP + H+ + O-Phospho-L-homoserine | cytosol | 2.7.1.39 | WP_020335911.1 | -
Threonine synthase | H2O + O-Phospho-L-homoserine => Phosphate + L-Threonine | cytosol | 4.2.3.1 | WP_020335912.1 | -
Succinyl-diaminopimelate desuccinylase | H2O + N-Succinyl-LL-2,6-diaminoheptanedioate => LL-2,6-Diaminoheptanedioate + Succinate | cytosol | 3.5.1.18 | WP_020333618.1 | -
Diaminopimelate epimerase | LL-2,6-Diaminoheptanedioate <=> Meso-2,6-Diaminoheptanedioate | cytosol | 5.1.1.7 | WP_020334060.1 | -
Diaminopimelate decarboxylase | Meso-2,6-Diaminoheptanedioate + H+ => CO2 + L-Lysine | cytosol | 4.1.1.20 | WP_020334062.1 | -

Genes: WP_014232557.1, WP_020334567.1, WP_014231961.1, WP_020333960.1, WP_020334525.1, WP_020334621.1, WP_020335910.1, WP_020334192.1, WP_020335010.1, WP_020334062.1, WP_020334060.1, WP_020335893.1, WP_020333621.1, WP_020333881.1, WP_020335911.1, WP_020333618.1, WP_014233192.1, WP_014232822.1, WP_020335912.1

Subsystem: Threonine and Lysine Metabolism